Pathway: Fatty acid biosynthesis - Nitrospira sp. KM1
KEGG pathway nif00061
Organism: Nitrospira sp. KM1 (Prokaryotes > Bacteria > Nitrospirota > Nitrospira)
Derived from the reference map by orthology, which does not show that the pathway is active here.
Only part of this genome's gene assignments is listed here.
Class: Metabolism > Lipid metabolism

## Fatty acid biosynthesis, elongation (module M00083, complete in this genome)
1. Acetyl-[acyl-carrier protein] + Malonyl-[acyl-carrier protein] => Acetoacetyl-[acp]. Acetyl-[acyl-carrier protein] + Malonyl-[acyl-carrier protein] <=> Acetoacetyl-[acp] + CO2 + Acyl-carrier protein (R04355, EC 2.3.1.179, 2.3.1.41). Catalysed by 3-oxoacyl-[acyl-carrier-protein] synthase I: fabF (W02_28590); 3-oxoacyl-[acyl-carrier-protein] synthase II: fabF (W02_07660), fabF (W02_30070).
2. Acetoacetyl-[acp] <=> (3R)-3-Hydroxybutanoyl-[acyl-carrier protein]. (3R)-3-Hydroxybutanoyl-[acyl-carrier protein] + NADP+ <=> Acetoacetyl-[acp] + NADPH + H+ (R04533, EC 1.1.1.100). Catalysed by 3-oxoacyl-[acyl-carrier protein] reductase: fabG (W02_18300), W02_24190, fabG (W02_28620), fabG (W02_30050), W02_36120.
3. (3R)-3-Hydroxybutanoyl-[acyl-carrier protein] <=> But-2-enoyl-[acyl-carrier protein]. (3R)-3-Hydroxybutanoyl-[acyl-carrier protein] <=> But-2-enoyl-[acyl-carrier protein] + H2O (R04428, EC 4.2.1.59). Catalysed by 3-hydroxyacyl-[acyl-carrier-protein] dehydratase: fabZ (W02_13950).
4. But-2-enoyl-[acyl-carrier protein] <=> Butyryl-[acp]. Butyryl-[acp] + NAD+ <=> But-2-enoyl-[acyl-carrier protein] + NADH + H+ (R04429, EC 1.3.1.9). Catalysed by enoyl-[acyl-carrier protein] reductase I: fabI (W02_25810). Alternatively: Butyryl-[acp] + NADP+ <=> But-2-enoyl-[acyl-carrier protein] + NADPH + H+ (R04430, EC 1.3.1.10). Catalysed by enoyl-[acyl-carrier protein] reductase I: fabI.
5. Butyryl-[acp] + Malonyl-[acyl-carrier protein] => 3-Oxohexanoyl-[acp]. Butyryl-[acp] + Malonyl-[acyl-carrier protein] <=> 3-Oxohexanoyl-[acp] + CO2 + Acyl-carrier protein (R04952, EC 2.3.1.179, 2.3.1.41). Catalysed by 3-oxoacyl-[acyl-carrier-protein] synthase I: fabF; 3-oxoacyl-[acyl-carrier-protein] synthase II: fabF.
6. 3-Oxohexanoyl-[acp] <=> (3R)-3-Hydroxyhexanoyl-[acyl-carrier protein]. (3R)-3-Hydroxyhexanoyl-[acyl-carrier protein] + NADP+ <=> 3-Oxohexanoyl-[acp] + NADPH + H+ (R04953, EC 1.1.1.100). Catalysed by 3-oxoacyl-[acyl-carrier protein] reductase: fabG, W02_24190, W02_36120.
7. (3R)-3-Hydroxyhexanoyl-[acyl-carrier protein] <=> trans-Hex-2-enoyl-[acp]. (3R)-3-Hydroxyhexanoyl-[acyl-carrier protein] <=> trans-Hex-2-enoyl-[acp] + H2O (R04954, EC 4.2.1.59). Catalysed by 3-hydroxyacyl-[acyl-carrier-protein] dehydratase: fabZ.
8. trans-Hex-2-enoyl-[acp] <=> Hexanoyl-[acp]. Hexanoyl-[acp] + NAD+ <=> trans-Hex-2-enoyl-[acp] + NADH + H+ (R04955, EC 1.3.1.9). Catalysed by enoyl-[acyl-carrier protein] reductase I: fabI. Alternatively: Hexanoyl-[acp] + NADP+ <=> trans-Hex-2-enoyl-[acp] + NADPH + H+ (R04956, EC 1.3.1.10). Catalysed by enoyl-[acyl-carrier protein] reductase I: fabI.
9. Hexanoyl-[acp] + Malonyl-[acyl-carrier protein] => 3-Oxooctanoyl-[acp]. Hexanoyl-[acp] + Malonyl-[acyl-carrier protein] <=> 3-Oxooctanoyl-[acp] + CO2 + Acyl-carrier protein (R04957, EC 2.3.1.179, 2.3.1.41). Catalysed by 3-oxoacyl-[acyl-carrier-protein] synthase I: fabF; 3-oxoacyl-[acyl-carrier-protein] synthase II: fabF.
10. 3-Oxooctanoyl-[acp] <=> (3R)-3-Hydroxyoctanoyl-[acyl-carrier protein]. (3R)-3-Hydroxyoctanoyl-[acyl-carrier protein] + NADP+ <=> 3-Oxooctanoyl-[acp] + NADPH + H+ (R04536, EC 1.1.1.100). Catalysed by 3-oxoacyl-[acyl-carrier protein] reductase: fabG, W02_24190, W02_36120.
11. (3R)-3-Hydroxyoctanoyl-[acyl-carrier protein] <=> trans-Oct-2-enoyl-[acp]. (3R)-3-Hydroxyoctanoyl-[acyl-carrier protein] <=> trans-Oct-2-enoyl-[acp] + H2O (R04537, EC 4.2.1.59). Catalysed by 3-hydroxyacyl-[acyl-carrier-protein] dehydratase: fabZ.
12. trans-Oct-2-enoyl-[acp] <=> Octanoyl-[acp]. Octanoyl-[acp] + NAD+ <=> trans-Oct-2-enoyl-[acp] + NADH + H+ (R04958, EC 1.3.1.9). Catalysed by enoyl-[acyl-carrier protein] reductase I: fabI. Alternatively: Octanoyl-[acp] + NADP+ <=> trans-Oct-2-enoyl-[acp] + NADPH + H+ (R04959, EC 1.3.1.10). Catalysed by enoyl-[acyl-carrier protein] reductase I: fabI.
13. Octanoyl-[acp] + Malonyl-[acyl-carrier protein] => 3-Oxodecanoyl-[acp]. Octanoyl-[acp] + Malonyl-[acyl-carrier protein] <=> 3-Oxodecanoyl-[acp] + CO2 + Acyl-carrier protein (R04960, EC 2.3.1.179, 2.3.1.41). Catalysed by 3-oxoacyl-[acyl-carrier-protein] synthase I: fabF; 3-oxoacyl-[acyl-carrier-protein] synthase II: fabF.
14. 3-Oxodecanoyl-[acp] <=> (3R)-3-Hydroxydecanoyl-[acyl-carrier protein]. (3R)-3-Hydroxydecanoyl-[acyl-carrier protein] + NADP+ <=> 3-Oxodecanoyl-[acp] + NADPH (R04534, EC 1.1.1.100). Catalysed by 3-oxoacyl-[acyl-carrier protein] reductase: fabG, W02_24190, W02_36120.
15. (3R)-3-Hydroxydecanoyl-[acyl-carrier protein] <=> trans-Dec-2-enoyl-[acp]. (3R)-3-Hydroxydecanoyl-[acyl-carrier protein] <=> trans-Dec-2-enoyl-[acp] + H2O (R04535, EC 4.2.1.59). Catalysed by 3-hydroxyacyl-[acyl-carrier-protein] dehydratase: fabZ.
16. trans-Dec-2-enoyl-[acp] <=> Decanoyl-[acp]. Decanoyl-[acp] + NAD+ <=> trans-Dec-2-enoyl-[acp] + NADH + H+ (R04961, EC 1.3.1.9). Catalysed by enoyl-[acyl-carrier protein] reductase I: fabI. Alternatively: Decanoyl-[acp] + NADP+ <=> trans-Dec-2-enoyl-[acp] + NADPH + H+ (R04962, EC 1.3.1.10). Catalysed by enoyl-[acyl-carrier protein] reductase I: fabI.
17. Decanoyl-[acp] + Malonyl-[acyl-carrier protein] => 3-Oxododecanoyl-[acp]. Decanoyl-[acp] + Malonyl-[acyl-carrier protein] <=> 3-Oxododecanoyl-[acp] + CO2 + Acyl-carrier protein (R04963, EC 2.3.1.179, 2.3.1.41). Catalysed by 3-oxoacyl-[acyl-carrier-protein] synthase I: fabF; 3-oxoacyl-[acyl-carrier-protein] synthase II: fabF.
18. 3-Oxododecanoyl-[acp] <=> (3R)-3-Hydroxydodecanoyl-[acyl-carrier protein]. (3R)-3-Hydroxydodecanoyl-[acyl-carrier protein] + NADP+ <=> 3-Oxododecanoyl-[acp] + NADPH + H+ (R04964, EC 1.1.1.100). Catalysed by 3-oxoacyl-[acyl-carrier protein] reductase: fabG, W02_24190, W02_36120.
19. (3R)-3-Hydroxydodecanoyl-[acyl-carrier protein] <=> trans-Dodec-2-enoyl-[acp]. (3R)-3-Hydroxydodecanoyl-[acyl-carrier protein] <=> trans-Dodec-2-enoyl-[acp] + H2O (R04965, EC 4.2.1.59). Catalysed by 3-hydroxyacyl-[acyl-carrier-protein] dehydratase: fabZ.
20. trans-Dodec-2-enoyl-[acp] <=> Dodecanoyl-[acyl-carrier protein]. Dodecanoyl-[acyl-carrier protein] + NAD+ <=> trans-Dodec-2-enoyl-[acp] + NADH + H+ (R04724, EC 1.3.1.9). Catalysed by enoyl-[acyl-carrier protein] reductase I: fabI. Alternatively: Dodecanoyl-[acyl-carrier protein] + NADP+ <=> trans-Dodec-2-enoyl-[acp] + NADPH + H+ (R04725, EC 1.3.1.10). Catalysed by enoyl-[acyl-carrier protein] reductase I: fabI.
21. Dodecanoyl-[acyl-carrier protein] + Malonyl-[acyl-carrier protein] => 3-Oxotetradecanoyl-[acp]. Dodecanoyl-[acyl-carrier protein] + Malonyl-[acyl-carrier protein] <=> 3-Oxotetradecanoyl-[acp] + CO2 + Acyl-carrier protein (R04726, EC 2.3.1.179, 2.3.1.41). Catalysed by 3-oxoacyl-[acyl-carrier-protein] synthase I: fabF; 3-oxoacyl-[acyl-carrier-protein] synthase II: fabF.
22. 3-Oxotetradecanoyl-[acp] <=> (3R)-3-Hydroxytetradecanoyl-[acyl-carrier protein]. (3R)-3-Hydroxytetradecanoyl-[acyl-carrier protein] + NADP+ <=> 3-Oxotetradecanoyl-[acp] + NADPH + H+ (R04566, EC 1.1.1.100). Catalysed by 3-oxoacyl-[acyl-carrier protein] reductase: fabG, W02_24190, W02_36120.
23. (3R)-3-Hydroxytetradecanoyl-[acyl-carrier protein] <=> trans-Tetradec-2-enoyl-[acp]. (3R)-3-Hydroxytetradecanoyl-[acyl-carrier protein] <=> trans-Tetradec-2-enoyl-[acp] + H2O (R04568, EC 4.2.1.59). Catalysed by 3-hydroxyacyl-[acyl-carrier-protein] dehydratase: fabZ.
24. trans-Tetradec-2-enoyl-[acp] <=> Tetradecanoyl-[acp]. Tetradecanoyl-[acp] + NAD+ <=> trans-Tetradec-2-enoyl-[acp] + NADH + H+ (R04966, EC 1.3.1.9). Catalysed by enoyl-[acyl-carrier protein] reductase I: fabI. Alternatively: Tetradecanoyl-[acp] + NADP+ <=> trans-Tetradec-2-enoyl-[acp] + NADPH + H+ (R04967, EC 1.3.1.10). Catalysed by enoyl-[acyl-carrier protein] reductase I: fabI.
25. Tetradecanoyl-[acp] + Malonyl-[acyl-carrier protein] => 3-Oxohexadecanoyl-[acp]. Tetradecanoyl-[acp] + Malonyl-[acyl-carrier protein] <=> 3-Oxohexadecanoyl-[acp] + CO2 + Acyl-carrier protein (R04968, EC 2.3.1.179, 2.3.1.41). Catalysed by 3-oxoacyl-[acyl-carrier-protein] synthase I: fabF; 3-oxoacyl-[acyl-carrier-protein] synthase II: fabF.
26. 3-Oxohexadecanoyl-[acp] <=> (3R)-3-Hydroxypalmitoyl-[acyl-carrier protein]. (3R)-3-Hydroxypalmitoyl-[acyl-carrier protein] + NADP+ <=> 3-Oxohexadecanoyl-[acp] + NADPH + H+ (R04543, EC 1.1.1.100). Catalysed by 3-oxoacyl-[acyl-carrier protein] reductase: fabG, W02_24190, W02_36120.
27. (3R)-3-Hydroxypalmitoyl-[acyl-carrier protein] <=> trans-Hexadec-2-enoyl-[acp]. (3R)-3-Hydroxypalmitoyl-[acyl-carrier protein] <=> trans-Hexadec-2-enoyl-[acp] + H2O (R04544, EC 4.2.1.59). Catalysed by 3-hydroxyacyl-[acyl-carrier-protein] dehydratase: fabZ.
28. trans-Hexadec-2-enoyl-[acp] <=> Hexadecanoyl-[acp]. Hexadecanoyl-[acp] + NAD+ <=> trans-Hexadec-2-enoyl-[acp] + NADH + H+ (R04969, EC 1.3.1.9). Catalysed by enoyl-[acyl-carrier protein] reductase I: fabI. Alternatively: Hexadecanoyl-[acp] + NADP+ <=> trans-Hexadec-2-enoyl-[acp] + NADPH + H+ (R04970, EC 1.3.1.10). Catalysed by enoyl-[acyl-carrier protein] reductase I: fabI.

## Fatty acid biosynthesis, initiation (module M00082, complete in this genome)
1. Acetyl-CoA <=> Malonyl-CoA. ATP + Acetyl-CoA + HCO3- <=> ADP + Orthophosphate + Malonyl-CoA (R00742, EC 6.4.1.2). Catalysed by acetyl-CoA carboxylase, biotin carboxylase subunit: accC (W02_06570); acetyl-CoA carboxylase carboxyl transferase subunit alpha: accA (W02_07250); acetyl-CoA carboxylase carboxyl transferase subunit beta: accD (W02_41620); acetyl-CoA carboxylase biotin carboxyl carrier protein: accB (W02_06580).
2. Malonyl-CoA => Malonyl-[acyl-carrier protein]. Malonyl-CoA + Acyl-carrier protein <=> CoA + Malonyl-[acyl-carrier protein] (R01626, EC 2.3.1.39). Catalysed by [acyl-carrier-protein] S-malonyltransferase: fabD (W02_30040).
3. From the substrate of step 1: Acetyl-CoA => Acetyl-[acyl-carrier protein]. Reaction R01624.
4. Acetyl-[acyl-carrier protein] + Malonyl-[acyl-carrier protein] => Acetoacetyl-[acp]. Reaction R04355 (fabF), as in step 1 of module M00083.
* Alternative to steps 3-4: Acetyl-CoA + Malonyl-[acyl-carrier protein] => Acetoacetyl-[acp]. Acetyl-CoA + Malonyl-[acyl-carrier protein] <=> Acetoacetyl-[acp] + CoA + CO2 (R10707, EC 2.3.1.180). Catalysed by 3-oxoacyl-[acyl-carrier-protein] synthase III: fabH (W02_30030), W02_30550.

## Further reactions
* Hexadecanoic acid => Palmitoyl-CoA. ATP + Hexadecanoic acid + CoA <=> AMP + Palmitoyl-CoA + Diphosphate (R01280, EC 6.2.1.3). Catalysed by long-chain-fatty-acid---CoA ligase: fadD (W02_41010).
* Acyl-[acyl-carrier protein] + Malonyl-[acyl-carrier protein] => 3-Oxoacyl-[acyl-carrier protein]. Acyl-[acyl-carrier protein] + Malonyl-[acyl-carrier protein] <=> 3-Oxoacyl-[acyl-carrier protein] + CO2 + Acyl-carrier protein (R02768, EC 2.3.1.179, 2.3.1.41). Catalysed by 3-oxoacyl-[acyl-carrier-protein] synthase I: fabF; 3-oxoacyl-[acyl-carrier-protein] synthase II: fabF.
* 3-Oxoacyl-[acyl-carrier protein] <=> (3R)-3-Hydroxyacyl-[acyl-carrier protein]. (3R)-3-Hydroxyacyl-[acyl-carrier protein] + NADP+ <=> 3-Oxoacyl-[acyl-carrier protein] + NADPH + H+ (R02767, EC 1.1.1.100). Catalysed by 3-oxoacyl-[acyl-carrier protein] reductase: fabG, W02_24190, W02_36120.
* (3R)-3-Hydroxyacyl-[acyl-carrier protein] <=> trans-2,3-Dehydroacyl-[acyl-carrier protein]. (3R)-3-Hydroxyacyl-[acyl-carrier protein] <=> trans-2,3-Dehydroacyl-[acyl-carrier protein] + H2O (R10208, EC 4.2.1.59). Catalysed by 3-hydroxyacyl-[acyl-carrier-protein] dehydratase: fabZ.
* trans-2,3-Dehydroacyl-[acyl-carrier protein] <=> Acyl-[acyl-carrier protein]. Acyl-[acyl-carrier protein] + NAD+ <=> trans-2,3-Dehydroacyl-[acyl-carrier protein] + NADH + H+ (R01403, EC 1.3.1.9). Catalysed by enoyl-[acyl-carrier protein] reductase I: fabI.
* trans-2,3-Dehydroacyl-[acyl-carrier protein] <=> Acyl-[acyl-carrier protein]. Acyl-[acyl-carrier protein] + NADP+ <=> trans-2,3-Dehydroacyl-[acyl-carrier protein] + NADPH + H+ (R01404, EC 1.3.1.10). Catalysed by enoyl-[acyl-carrier protein] reductase I: fabI.
* Hexadecanoyl-[acp] + Malonyl-[acyl-carrier protein] => 3-Oxostearoyl-[acp]. Hexadecanoyl-[acp] + Malonyl-[acyl-carrier protein] <=> 3-Oxostearoyl-[acp] + Acyl-carrier protein + CO2 (R07762, EC 2.3.1.179, 2.3.1.41). Catalysed by 3-oxoacyl-[acyl-carrier-protein] synthase I: fabF; 3-oxoacyl-[acyl-carrier-protein] synthase II: fabF.
* 3-Oxostearoyl-[acp] <=> (3R)-3-Hydroxyoctadecanoyl-[acyl-carrier protein]. 3-Oxostearoyl-[acp] + NADPH + H+ <=> (3R)-3-Hydroxyoctadecanoyl-[acyl-carrier protein] + NADP+ (R07763, EC 1.1.1.100). Catalysed by 3-oxoacyl-[acyl-carrier protein] reductase: fabG, W02_24190, W02_36120.
* (3R)-3-Hydroxyoctadecanoyl-[acyl-carrier protein] <=> (2E)-Octadecenoyl-[acp]. (3R)-3-Hydroxyoctadecanoyl-[acyl-carrier protein] <=> (2E)-Octadecenoyl-[acp] + H2O (R07764, EC 2.3.1.-, 4.2.1.-). Catalysed by 3-hydroxyacyl-[acyl-carrier-protein] dehydratase: fabZ.
* (2E)-Octadecenoyl-[acp] <=> Octadecanoyl-[acyl-carrier protein]. (2E)-Octadecenoyl-[acp] + NADH + H+ <=> Octadecanoyl-[acyl-carrier protein] + NAD+ (R07765, EC 1.3.1.9). Catalysed by enoyl-[acyl-carrier protein] reductase I: fabI.
* Long-chain fatty acid => Long-chain acyl-CoA. ATP + Long-chain fatty acid + CoA <=> AMP + Diphosphate + Long-chain acyl-CoA (R00390, EC 6.2.1.3). Catalysed by long-chain-fatty-acid---CoA ligase: fadD.

## Modules complete in this genome
* beta-Oxidation, acyl-CoA synthesis (M00086)
* Fatty acid biosynthesis, initiation (M00082)
* Fatty acid biosynthesis, elongation (M00083)
